2-deoxy-D-ribose 1-phosphate degradation in Mycobacterium longobardum

Class: Carbohydrate degradation. Proteins placed by automatic annotation (unreviewed entries).

Sub-pathway: D-glyceraldehyde 3-phosphate and acetaldehyde from 2-deoxy-alpha-D-ribose 1-phosphate
Step 2 of 2: deoxyribose-phosphate aldolase (EC 4.1.2.4). Genes: deoC (AWC16_12760, A0A1X1YIJ9)
  2-deoxy-D-ribose 5-phosphate = D-glyceraldehyde 3-phosphate + acetaldehyde [RHEA:12821]
